# Valine, leucine and isoleucine degradation - Methylocaldum szegediense
KEGG pathway msze00280
Organism: Methylocaldum szegediense (Prokaryotes > Bacteria > other Gammaproteobacteria > Methylocaldum)
Projected from a reference pathway through KEGG orthologs, so not all of it need apply to this organism.
Class: Metabolism > Amino acid metabolism

Reactions
* L-Leucine <=> 4-Methyl-2-oxopentanoate. L-Leucine + 2-Oxoglutarate <=> 4-Methyl-2-oxopentanoate + L-Glutamate (R01090, EC 2.6.1.42). Catalysed by branched-chain amino acid aminotransferase: ilvE (MSZNOR_1197).
* Enzyme N6-(dihydrolipoyl)lysine => Enzyme N6-(lipoyl)lysine. Enzyme N6-(dihydrolipoyl)lysine + NAD+ <=> Enzyme N6-(lipoyl)lysine + NADH + H+ (R07618, EC 1.8.1.4). Catalysed by dihydrolipoyl dehydrogenase: lpd (MSZNOR_3812).
* 2-Methylacetoacetyl-CoA => Propanoyl-CoA + Acetyl-CoA. Propanoyl-CoA + Acetyl-CoA <=> CoA + 2-Methylacetoacetyl-CoA (R00927, EC 2.3.1.16). Catalysed by acetyl-CoA acyltransferase: fadA (MSZNOR_3457).
* Acetyl-CoA <=> Acetoacetyl-CoA. 2 Acetyl-CoA <=> CoA + Acetoacetyl-CoA (R00238, EC 2.3.1.16, 2.3.1.9). Catalysed by acetyl-CoA C-acetyltransferase: yqeF (MSZNOR_0816); acetyl-CoA acyltransferase: fadA.
* (S)-3-Hydroxyisobutyrate <=> (S)-Methylmalonate semialdehyde. (S)-3-Hydroxyisobutyrate + NAD+ <=> (S)-Methylmalonate semialdehyde + NADH + H+ (R05066, EC 1.1.1.31). Catalysed by 3-hydroxyisobutyrate dehydrogenase: MSZNOR_2099.
* (S)-Methylmalonate semialdehyde => Methylmalonate. (S)-Methylmalonate semialdehyde + NAD+ + H2O <=> Methylmalonate + NADH + H+ (R03869, EC 1.2.1.3). Catalysed by aldehyde dehydrogenase (NAD+): MSZNOR_0893.
* Acetoacetate => Acetoacetyl-CoA. ATP + Acetoacetate + CoA <=> AMP + Diphosphate + Acetoacetyl-CoA (R01357, EC 6.2.1.16). Catalysed by acetoacetyl-CoA synthetase: acsA (MSZNOR_1829).
* L-Valine <=> 3-Methyl-2-oxobutanoic acid. L-Valine + 2-Oxoglutarate <=> 3-Methyl-2-oxobutanoic acid + L-Glutamate (R01214, EC 2.6.1.42). Catalysed by branched-chain amino acid aminotransferase: ilvE.
* L-Isoleucine <=> (S)-3-Methyl-2-oxopentanoic acid. L-Isoleucine + 2-Oxoglutarate <=> (S)-3-Methyl-2-oxopentanoic acid + L-Glutamate (R02199, EC 2.6.1.42). Catalysed by branched-chain amino acid aminotransferase: ilvE.
